EMBL GEMs Pleomorphomonas oryzae DSM 16300: Vitamins and Cofactor Biosynthesis
Organism: Pleomorphomonas oryzae DSM 16300
5 reactions and 5 genes.
The model file names no subsystems; reactions are grouped by the subsystem or pathway that their identifiers have in BiGG, VMH, KEGG or MetaCyc, so a group may be only a fragment of its pathway.

1. Acyl Carrier Protein Synthase, EC 3.6.1.-
   CoA + H2O => 2 H+ + Pantetheine 4'-phosphate + Adenosine 3',5'-bisphosphate  (cytosol)
   Genes: WP_084633158.1

2. Phosphopantothenate-cysteine ligase, EC 6.3.2.5
   D-4'-Phosphopantothenate + CTP + L-Cysteine => N-((R)-4-Phosphopantothenoyl)-L-cysteine + CDP + H+ + Phosphate  (cytosol)
   Genes: WP_026791476.1

3. Oxygen Independent coproporphyrinogen-III oxidase
   2 S-Adenosyl-L-methionine + Coproporphyrinogen III + 2 NADPH + 2 Ferredoxin (oxidized form 4:2) => 2 CO2 + 2 5'-Deoxyadenosine + 2 H+ + 2 L-Methionine + 2 NADP+ + Protoporphyrinogen IX + 2 Ferredoxin (reduced form 4:2)  (cytosol)
   Genes: WP_051228625.1

4. 2C-methyl-D-erythritol 2,4 cyclodiphosphate dehydratase
   2-C-methyl-D-erythritol 2,4-cyclodiphosphate + H+ + Ferredoxin (reduced form 4:2) => 1-hydroxy-2-methyl-2-(E)-butenyl 4-diphosphate + H2O + Ferredoxin (oxidized form 4:2)  (cytosol)
   Genes: WP_026790713.1

5. Protoporphyrinogen oxidase (anaerobic, menaquinone)
   3 Menaquinone 8 + Protoporphyrinogen IX => 3 Menaquinol 8 + Protoporphyrin  (cytosol)
   Genes: WP_026791853.1